Mycolic acid biosynthesis in Geodermatophilus obscurus DSM 43160

Class: Lipid metabolism. Proteins placed by automatic annotation (unreviewed entries).

Member: enoyl-[acyl-carrier-protein] reductase (NADH) (EC 1.3.1.9). Genes: Gobs_2105 (D2SFN5)
  a 2,3-saturated acyl-[ACP] + NAD(+) = a (2E)-enoyl-[ACP] + NADH + H(+) [RHEA:10240]
